Phospholipid metabolism in Rhizobium grahamii CCGE 502

Class: Lipid metabolism. Proteins placed by automatic annotation (unreviewed entries).

Member: acyl phosphate:glycerol-3-phosphate acyltransferase (EC 2.3.1.275). Genes: plsY (RGCCGE502_08001, S3HLC8)
  an acyl phosphate + sn-glycerol 3-phosphate = a 1-acyl-sn-glycero-3-phosphate + phosphate [RHEA:34075]
Member: phosphate acyltransferase (EC 2.3.1.274). Genes: plsX (RGCCGE502_07234, S3HKD2)
  a fatty acyl-[ACP] + phosphate = an acyl phosphate + holo-[ACP] [RHEA:42292]
